# Carbohydrate metabolism > gluconeogenesis > pyruvate orthophosphate dikinase activity

Organism: Punica granatum
Source: MapMan bin assignment (PLAZA 5.0)

Carbohydrate metabolism > gluconeogenesis > pyruvate orthophosphate dikinase activity > pyruvate orthophosphate dikinase (2):
PGR004G0287, PGR031G3666

Carbohydrate metabolism > gluconeogenesis > pyruvate orthophosphate dikinase activity > regulatory pyruvate orthophosphate dikinase kinase (1):
- PGR004G0955

Identifier: 3.10.2
Parent bin: Carbohydrate metabolism > gluconeogenesis
Child terms with annotated genes: Carbohydrate metabolism > gluconeogenesis > pyruvate orthophosphate dikinase activity > pyruvate orthophosphate dikinase (2); Carbohydrate metabolism > gluconeogenesis > pyruvate orthophosphate dikinase activity > regulatory pyruvate orthophosphate dikinase kinase (1)
